# Selenocompound metabolism - Paracidovorax citrulli
KEGG pathway aav00450
Organism: Paracidovorax citrulli (Prokaryotes > Bacteria > Betaproteobacteria > Paracidovorax)
The steps and any description are KEGG's general ones. This genome's genes are matched to them by orthology.
Class: Metabolism > Metabolism of other amino acids

## Reactions
Selenate => Adenylyl selenate. ATP + Selenate <=> Diphosphate + Adenylyl selenate (R04929, EC 2.7.7.4). Catalysed by sulfate adenylyltransferase subunit 1: Aave_3056; sulfate adenylyltransferase subunit 2: Aave_3055.
L-Selenocystathionine => Selenohomocysteine. L-Selenocystathionine + H2O <=> Selenohomocysteine + Ammonia + Pyruvate (R04941, EC 4.4.1.13). Catalysed by cysteine-S-conjugate beta-lyase: Aave_3021.
Selenohomocysteine => L-Selenomethionine. Selenohomocysteine + 5-Methyltetrahydropteroyltri-L-glutamate <=> L-Selenomethionine + Tetrahydropteroyltri-L-glutamate (R09365, EC 2.1.1.13, 2.1.1.14). Catalysed by 5-methyltetrahydrofolate--homocysteine methyltransferase: Aave_0174, Aave_0214; 5-methyltetrahydropteroyltriglutamate--homocysteine methyltransferase: Aave_2779.
L-Selenomethionine => Selenomethionyl-tRNA(Met). ATP + L-Selenomethionine + tRNA(Met) <=> AMP + Diphosphate + Selenomethionyl-tRNA(Met) (R04773, EC 6.1.1.10). Catalysed by methionyl-tRNA synthetase: Aave_3834.
Selenite => Hydrogen selenide. Hydrogen selenide + 3 NADP+ + 3 H2O <=> Selenite + 3 NADPH + 5 H+ (R03596, EC 1.8.1.9). Catalysed by thioredoxin reductase (NADPH): Aave_1078, Aave_3058, Aave_3427.
Methylselenic acid => Methaneselenol. 2 NADPH + 2 H+ + Methylselenic acid <=> 2 NADP+ + 2 H2O + Methaneselenol (R09372, EC 1.8.1.9). Catalysed by thioredoxin reductase (NADPH): Aave_1078, Aave_3058, Aave_3427.
